A KEGG organism pathway
Organism: Brucella sp. 2002734562 (Prokaryotes > Bacteria > Alphaproteobacteria > Brucella)
Genes are placed on KEGG's reference pathway by orthology. The organism may not use every step.

Reaction sequence 1:
Step 1: Uracil <=> 5,6-Dihydrouracil. 5,6-Dihydrouracil + NAD+ <=> Uracil + NADH + H+ (R00977, EC 1.3.1.1). Catalysed by dihydropyrimidine dehydrogenase (NAD+) subunit PreT: BFS01_01500; dihydropyrimidine dehydrogenase (NAD+) subunit PreA: BFS01_01495.
Step 2: 5,6-Dihydrouracil <=> 3-Ureidopropionate. 5,6-Dihydrouracil + H2O <=> 3-Ureidopropionate (R02269, EC 3.5.2.2). Catalysed by dihydropyrimidinase: BFS01_01475.
Step 3: 3-Ureidopropionate <=> beta-Alanine. 3-Ureidopropionate + H2O <=> beta-Alanine + CO2 + Ammonia (R00905, EC 3.5.1.6). Catalysed by beta-ureidopropionase / N-carbamoyl-L-amino-acid hydrolase: BFS01_01480.
Step 4: New starting compound: Thymine => (R)-5,6-Dihydrothymine. (R)-5,6-Dihydrothymine + NAD+ <=> Thymine + NADH + H+ (R11026, EC 1.3.1.1). Catalysed by dihydropyrimidine dehydrogenase (NAD+) subunit PreT: BFS01_01500; dihydropyrimidine dehydrogenase (NAD+) subunit PreA: BFS01_01495.
Step 5: (R)-5,6-Dihydrothymine => (R)-3-Ureidoisobutyrate. (R)-5,6-Dihydrothymine + H2O <=> (R)-3-Ureidoisobutyrate (R03055, EC 3.5.2.2). Catalysed by dihydropyrimidinase: BFS01_01475.
Step 6: (R)-3-Ureidoisobutyrate => (R)-3-Amino-2-methylpropanoate. (R)-3-Ureidoisobutyrate + H2O <=> (R)-3-Amino-2-methylpropanoate + CO2 + Ammonia (R04666, EC 3.5.1.6). Catalysed by beta-ureidopropionase / N-carbamoyl-L-amino-acid hydrolase: BFS01_01480.

Further reactions:
Propanoyl-CoA <=> Propenoyl-CoA. Electron-transferring flavoprotein + Propanoyl-CoA <=> Reduced electron-transferring flavoprotein + Propenoyl-CoA (R04432, EC 1.3.8.1). Catalysed by butyryl-CoA dehydrogenase: BFS01_14125.
Propenoyl-CoA <=> 3-Hydroxypropionyl-CoA. 3-Hydroxypropionyl-CoA <=> Propenoyl-CoA + H2O (R03045, EC 4.2.1.17). Catalysed by enoyl-CoA hydratase: BFS01_10410, BFS01_15305; 3-hydroxyacyl-CoA dehydrogenase / enoyl-CoA hydratase / 3-hydroxybutyryl-CoA epimerase: BFS01_12515.
3-Oxopropanoate => Acetyl-CoA. 3-Oxopropanoate + CoA + NAD+ <=> Acetyl-CoA + CO2 + NADH + H+ (R00705, EC 1.2.1.18, 1.2.1.27). Catalysed by malonate-semialdehyde dehydrogenase (acetylating) / methylmalonate-semialdehyde dehydrogenase: BFS01_08730.
3-Oxopropanoate => Acetyl-CoA. 3-Oxopropanoate + CoA + NADP+ <=> Acetyl-CoA + CO2 + NADPH + H+ (R00706, EC 1.2.1.18). Catalysed by malonate-semialdehyde dehydrogenase (acetylating) / methylmalonate-semialdehyde dehydrogenase: BFS01_08730.
3-Oxopropanoate <=> beta-Alanine. L-Alanine + 3-Oxopropanoate <=> Pyruvate + beta-Alanine (R00907, EC 2.6.1.18). Catalysed by beta-alanine--pyruvate transaminase: BFS01_11885.
beta-Alanine => Pantothenate. ATP + (R)-Pantoate + beta-Alanine <=> AMP + Diphosphate + Pantothenate (R02473, EC 6.3.2.1). Catalysed by pantoate--beta-alanine ligase: BFS01_01710.
3-Aminopropanal => beta-Alanine. 3-Aminopropanal + NAD+ + H2O <=> beta-Alanine + NADH + H+ (R00904, EC 1.2.1.3). Catalysed by aldehyde dehydrogenase (NAD+): BFS01_13075, BFS01_14965.
4-Aminobutyraldehyde => 4-Aminobutanoate. 4-Aminobutyraldehyde + NAD+ + H2O <=> 4-Aminobutanoate + NADH + H+ (R02549, EC 1.2.1.3). Catalysed by aldehyde dehydrogenase (NAD+): BFS01_13075, BFS01_14965.

This pathway is beta-Alanine metabolism - Brucella sp. 2002734562.
KEGG pathway bru00410
Class: Metabolism > Metabolism of other amino acids

Modules complete in this genome:
Pyrimidine degradation, uracil => beta-alanine, thymine => 3-aminoisobutanoate (M00046)
